Phospholipid metabolism in Thermococcus thioreducens

Class: Lipid metabolism. Proteins placed by automatic annotation (unreviewed entries).

Member: archaetidylinositol phosphate synthase (EC 2.7.8.39). Genes: A3L14_08930 (A0A0Q2MP43)
  CDP-2,3-bis-O-(phytanyl)-sn-glycerol + 1D-myo-inositol 3-phosphate = saturated 1-archaetidyl-1D-myo-inositol 3-phosphate + CMP + H(+) [RHEA:36823]
